One subsystem of AGORA2 Clostridium mediterraneense Marseille P2434, a genome-scale metabolic model of Clostridium mediterraneense Marseille P2434, version 2.01: 7 reactions and 10 genes.

- L-alanine <=> D-alanine in the cytosol. Alanine Racemase (EC 5.1.1.1), encoded by BN8917_RS12790 or BN8917_RS09490.
- 2 D-alanine + ATP => ADP + D-Alanyl-D-alanine + H+ + phosphate in the cytosol. D-alanine--D-alanine ligase (EC 6.3.2.4), encoded by BN8917_RS11625.
- N(omega)-(L-Arginino)succinate <=> L-arginine + Fumarate in the cytosol. Argininosuccinate Lyase (EC 4.3.2.1), encoded by BN8917_RS09010.
- L-aspartate + ATP + L-citrulline => AMP + N(omega)-(L-Arginino)succinate + H+ + Diphosphate in the cytosol. Argininosuccinate Synthase (EC 6.3.4.5), encoded by BN8917_RS09005.
- L-aspartate + ATP + Ammonium => AMP + L-asparagine + H+ + Diphosphate in the cytosol. asparagine synthetase (EC 6.3.1.1), encoded by BN8917_RS07225.
- L-asparagine + H2O => L-aspartate + Ammonium in the cytosol. L-Asparagine Amidohydrolase / Cyanoamino Acid Metabolism / Nitrogen Metabolism Ec:3.5.1.1 Ec:3.5.1.38, encoded by BN8917_RS08295.
- 2-Oxoglutarate + L-aspartate <=> L-glutamate + Oxaloacetate in the cytosol. Aspartate Transaminase (EC 2.6.1.1), encoded by BN8917_RS07340 or BN8917_RS10370 or BN8917_RS08700.

Genes: BN8917_RS11625, BN8917_RS12790, BN8917_RS09490, BN8917_RS09010, BN8917_RS09005, BN8917_RS07225, BN8917_RS07340, BN8917_RS10370, BN8917_RS08700, BN8917_RS08295

Subsystem: Alanine and aspartate metabolism